EMBL GEMs Staphylococcus hyicus ATCC 11249: Fatty Acid Metabolism
Organism: Staphylococcus hyicus ATCC 11249
4 reactions.
The model file names no subsystems; reactions are grouped by the subsystem or pathway that their identifiers have in BiGG, VMH, KEGG or MetaCyc, so a group may be only a fragment of its pathway.

1. Fatty acid oxidation (tetradecanoate) (FAO1)
   ATP + 7 CoA + 6 FAD + 6 H2O + 6 NAD+ + Tetradecanoate (n-C14:0) -> 7 Acetyl-CoA + AMP + 6 FADH2 + 6 H+ + 6 NADH + Diphosphate  (cytosol)

2. FAO10
   ATP + 9 CoA + 7 FAD + 8 H2O + 8 NAD+ + Octadecenoate (n-C18:1) -> 9 Acetyl-CoA + AMP + 7 FADH2 + 8 H+ + 8 NADH + Diphosphate  (cytosol)

3. PLIPA1E180, EC 3.1.1.32
   H2O + Phosphatidylethanolamine (dioctadecanoyl, n-C18:0) -> 2-Acyl-sn-glycero-3-phosphoethanolamine (n-C18:0) + H+ + Octadecanoate (n-C18:0)  (cytosol)

4. Fatty acid oxidation (octadecanoate) (FAO3)
   ATP + 9 CoA + 8 FAD + 8 H2O + 8 NAD+ + Octadecanoate (n-C18:0) -> 9 Acetyl-CoA + AMP + 8 FADH2 + 8 H+ + 8 NADH + Diphosphate  (cytosol)